Pathway: Phenylalanine metabolism - Jeotgalibaca sp. PTS2502
KEGG pathway jep00360
Organism: Jeotgalibaca sp. PTS2502 (Prokaryotes > Bacteria > Bacilli > Jeotgalibaca)
Genes are placed on KEGG's reference pathway by orthology. The organism may not use every step.
Class: Metabolism > Amino acid metabolism

Reactions:
* Phenylpyruvate <=> L-Phenylalanine. L-Phenylalanine + 2-Oxoglutarate <=> Phenylpyruvate + L-Glutamate (R00694, EC 2.6.1.9). Catalysed by histidinol-phosphate aminotransferase: BW721_06300.
* 2-Phenylacetamide => Phenylacetic acid. 2-Phenylacetamide + H2O <=> Phenylacetic acid + Ammonia (R02540, EC 3.5.1.4). Catalysed by amidase: BW721_00480.
